Cysteine Metabolism in Cellulomonas fimi ATCC 484
Subsystem of EMBL GEMs Cellulomonas fimi ATCC 484, a genome-scale metabolic model of Cellulomonas fimi ATCC 484. It holds 8 reactions and 12 genes.
The model file names no subsystems; reactions are grouped by the subsystem or pathway that their identifiers have in BiGG, VMH, KEGG or MetaCyc, so a group may be only a fragment of its pathway.

reaction | equation | compartment | EC | gene rule | PMID
AMPTASECG: Alanyl aminopeptidase (cys-gly) | Cys-Gly + H2O => L-Cysteine + Glycine | cytosol | 3.4.13.18 | WP_013770560.1 or WP_013771362.1 | -
SADT2: Sulfate adenyltransferase | ATP + GTP + H2O + Sulfate => Adenosine 5'-phosphosulfate + GDP + Phosphate + Diphosphate | cytosol | 2.7.7.4 | WP_013770163.1 or (WP_013771270.1 and WP_013771271.1) | -
ADSK: Adenylyl-sulfate kinase | Adenosine 5'-phosphosulfate + ATP => ADP + H+ + 3'-Phosphoadenylyl sulfate | cytosol | 2.7.1.25 | WP_013769890.1 or (WP_013771270.1 and WP_013771271.1) | -
PAPSR: Phosphoadenylyl-sulfate reductase (thioredoxin) | 3'-Phosphoadenylyl sulfate + Reduced thioredoxin => 2 H+ + Adenosine 3',5'-bisphosphate + Sulfite + Oxidized thioredoxin | cytosol | 1.8.4.8 | WP_013770528.1 or WP_013771269.1 | -
BPNT: 3',5'-bisphosphate nucleotidase | H2O + Adenosine 3',5'-bisphosphate => AMP + Phosphate | cytosol | 3.1.3.7 | - | -
SERAT: Serine O-acetyltransferase | Acetyl-CoA + L-Serine <=> O-Acetyl-L-serine + CoA | cytosol | 2.3.1.30 | WP_013770579.1 | -
CYSS: Cysteine synthase | O-Acetyl-L-serine + Hydrogen sulfide => Acetate + L-Cysteine + H+ | cytosol | 2.5.1.65 | WP_013769485.1 or WP_013770580.1 | -
SLCYSS: O-acetyl-L-serine sulfhydrylase | O-Acetyl-L-serine + Thiosulfate => Acetate + S-Sulfo-L-cysteine | cytosol | 2.5.1.47 | WP_013769843.1 | -

Genes: WP_013769890.1, WP_013771270.1, WP_013771271.1, WP_013770560.1, WP_013771362.1, WP_013769485.1, WP_013770580.1, WP_013770528.1, WP_013771269.1, WP_013770163.1, WP_013770579.1, WP_013769843.1